EMBL GEMs Actinomyces provencensis SN12: Aromatic Compounds Degradation, B Ketoadipate pathway
Organism: Actinomyces provencensis SN12
4 reactions and 1 gene.
The model file names no subsystems; reactions are grouped by the subsystem or pathway that their identifiers have in BiGG, VMH, KEGG or MetaCyc, so a group may be only a fragment of its pathway.

- 3-Dehydroshikimate -> H2O + 3,4-Dihydroxybenzoate in the cytosol. Dehydroshikimate dehydratase (EC 4.2.1.118), no gene assigned.
- O2 + 3,4-Dihydroxybenzoate -> 2 H+ + Cis,cis-Butadiene-1,2,4-tricarboxylate in the cytosol. Protocatechuate 3 4 dioxygenase (EC 1.13.11.3), no gene assigned.
- H+ + Cis,cis-Butadiene-1,2,4-tricarboxylate -> 4-Carboxymuconolactone in the cytosol. MUCCY kt (EC 5.5.1.2), no gene assigned.
- H2O + 5-Oxo-4,5-dihydrofuran-2-acetate -> H+ + 3-Oxoadipate in the cytosol. 3-oxoadipate enol-lactone hydrolase (EC 3.1.1.24), encoded by WP_075889622.1.